Organism: Paracoccus litorisediminis. Proteins placed by automatic annotation (unreviewed entries).

Sub-pathway: L-glutamate 5-semialdehyde from L-glutamate
Step 1 of 2: glutamate 5-kinase (EC 2.7.2.11). Genes: proB (GL300_12015, A0A844HND5)
  L-glutamate + ATP = L-glutamyl 5-phosphate + ADP [RHEA:14877]
Step 2 of 2: glutamate-5-semialdehyde dehydrogenase (EC 1.2.1.41). Genes: proA (GL300_01925, A0A844HJH9)
  L-glutamate 5-semialdehyde + phosphate + NADP(+) = L-glutamyl 5-phosphate + NADPH + H(+) [RHEA:19541]

Sub-pathway: L-proline from L-glutamate 5-semialdehyde
Step 1 of 1: pyrroline-5-carboxylate reductase (EC 1.5.1.2). Genes: proC (GL300_09095, A0A844HLW9)
  L-proline + NAD(+) = (S)-1-pyrroline-5-carboxylate + NADH + 2 H(+) [RHEA:14105]
  L-proline + NADP(+) = (S)-1-pyrroline-5-carboxylate + NADPH + 2 H(+) [RHEA:14109]
Step 1 of 1: pyrroline-5-carboxylate reductase (EC 1.5.1.2). Genes: proC (GL300_03055, A0A844HIK5)
  L-proline + NADP(+) = (S)-1-pyrroline-5-carboxylate + NADPH + 2 H(+) [RHEA:14109]
  L-proline + NAD(+) = (S)-1-pyrroline-5-carboxylate + NADH + 2 H(+) [RHEA:14105]

Pathway: L-proline biosynthesis (amino-acid biosynthesis) in Paracoccus litorisediminis.
